Organism: Sphingomonas aerolata. Proteins placed by automatic annotation (unreviewed entries).

Member: enoyl-[acyl-carrier-protein] reductase (NADH) (EC 1.3.1.9). Genes: C8J24_0789 (A0A2T4YUA7)
  a 2,3-saturated acyl-[ACP] + NAD(+) = a (2E)-enoyl-[ACP] + NADH + H(+) [RHEA:10240]
Member: beta-ketoacyl-[acyl-carrier-protein] synthase III (EC 2.3.1.180). Genes: fabH (C8J24_1167, A0A2T4YVD2)
  malonyl-[ACP] + acetyl-CoA + H(+) = 3-oxobutanoyl-[ACP] + CO2 + CoA [RHEA:12080]
Member: 3-oxoacyl-[acyl-carrier-protein] reductase (EC 1.1.1.100). Genes: C8J24_2514 (A0A2T4YRY5)
  a (3R)-hydroxyacyl-[ACP] + NADP(+) = a 3-oxoacyl-[ACP] + NADPH + H(+) [RHEA:17397]
Member: beta-ketoacyl-[acyl-carrier-protein] synthase I (EC 2.3.1.41); beta-ketoacyl-[acyl-carrier-protein] synthase II (EC 2.3.1.179). Genes: C8J24_2516 (A0A2T4YRX5)
  a fatty acyl-[ACP] + malonyl-[ACP] + H(+) = a 3-oxoacyl-[ACP] + holo-[ACP] + CO2 [RHEA:22836]
  (9Z)-hexadecenoyl-[ACP] + malonyl-[ACP] + H(+) = 3-oxo-(11Z)-octadecenoyl-[ACP] + holo-[ACP] + CO2 [RHEA:55040]
Other members. Genes: acpP (C8J24_2515, A0A2T4YRX7), C8J24_0387 (A0A2T4YT65)

Pathway: fatty acid biosynthesis (lipid metabolism) in Sphingomonas aerolata.
